Flagellar assembly - Amycolatopsis acidiphila
KEGG pathway aacd02040
Organism: Amycolatopsis acidiphila (Prokaryotes > Bacteria > Actinomycetota > Amycolatopsis)
The steps and any description are KEGG's general ones. This genome's genes are matched to them by orthology.
Class: Cellular Processes > Cell motility

Genes:
- LWP59_28880: RNA polymerase sigma factor [K03086]
- LWP59_08260: FliA/WhiG family RNA polymerase sigma factor [K02405]
